EMBL GEMs Sediminimonas qiaohouensis DSM 21189: Sulfur metabolism
Organism: Sediminimonas qiaohouensis DSM 21189
5 reactions and 4 genes.
The model file names no subsystems; reactions are grouped by the subsystem or pathway that their identifiers have in BiGG, VMH, KEGG or MetaCyc, so a group may be only a fragment of its pathway.

1. Adenosine 5'-phosphosulfate reductase;, EC 1.8.4.10
   Adenosine 5'-phosphosulfate + Reduced thioredoxin -> AMP + 2 H+ + Sulfite + Oxidized thioredoxin  (cytosol)
   Genes: WP_084627398.1

2. Sulfite reductase (NADPH2), EC 1.8.1.2
   5 H+ + 3 NADPH + Sulfite -> 3 H2O + Hydrogen sulfide + 3 NADP+  (cytosol)
   Genes: WP_026758407.1 and WP_026759007.1

3. Thiosulfate Reductase, EC 2.8.1.3
   2 Reduced glutathione + Thiosulfate <-> Oxidized glutathione + Hydrogen sulfide + Sulfite  (cytosol)

4. FMNH2 dependent monooxygenase
   Reduced FMN + O2 + Taurine -> Aminoacetaldehyde + FMN + H+ + H2O + Sulfite  (cytosol)

5. Aminoacetaldehyde oxidation
   Aminoacetaldehyde + H2O + NAD+ -> Glycine + 2 H+ + NADH  (cytosol)
   Genes: WP_026759093.1